A KEGG organism pathway
Organism: Borreliella californiensis (Prokaryotes > Bacteria > Spirochaetota > Borreliella)
Projected from a reference pathway through KEGG orthologs, so not all of it need apply to this organism.
Only part of this genome's gene assignments is listed here.

Reactions:
* Propanoyl phosphate <=> Propanoyl-CoA. Propanoyl-CoA + Orthophosphate <=> Propanoyl phosphate + CoA (R00921, EC 2.3.1.8). Catalysed by phosphate acetyltransferase: pta (QIA17_03465).
* Glycerone phosphate => Methylglyoxal. Glycerone phosphate <=> Methylglyoxal + Orthophosphate (R01016, EC 4.2.3.3). Catalysed by methylglyoxal synthase: mgsA (QIA17_02315).

Name of this pathway: Propanoate metabolism - Borreliella californiensis
KEGG pathway bcaf00640
Class: Metabolism > Carbohydrate metabolism
